Sulfur metabolism in Agathobaculum butyriciproducens (metagenomic species pangenome msp_0769)
Subsystem of Gut microbiome atlas model msp_0769, a genome-scale metabolic model of Agathobaculum butyriciproducens (metagenomic species pangenome msp_0769). It holds 5 reactions.
The model file names no subsystems; reactions are grouped by the subsystem or pathway that their identifiers have in BiGG, VMH, KEGG or MetaCyc, so a group may be only a fragment of its pathway.

1. 3'-Phospho-5'-adenylyl sulfate 3'(2')-phosphohydrolase, EC 3.1.3.7
   H2O + 3-phosphoadenylylsulfate → Phosphate + H+ + APS  (cytosol)

2. Sulfur:oxygen oxidoreductase, EC 1.13.11.18
   H2O + O2 + S → H+ + Sulfite  (cytosol)

3. Sulfite:oxygen oxidoreductase, EC 1.8.3.1
   H2O + O2 + Sulfite → H2O2 + Sulfate + H+  (cytosol)

4. thiosulfate:cyanide sulfurtranserase, EC 2.8.1.1
   Sulfite + Thiocyanate → HCN + H2S2O3  (cytosol)

5. adenosine 3',5'-bisphosphate,sulfite:oxidized-thioredoxin oxidoreductase, EC 1.8.4.8
   3-phosphoadenylylsulfate + trdrd → Adenosine 3-5-bisphosphate + Sulfite + trdox  (cytosol)